Organism: Sorghum bicolor. PlantSEED functional roles with their genes and reactions; genes were assigned by protein similarity to curated Arabidopsis enzymes.

UTP--glucose-1-phosphate uridylyltransferase (EC 2.7.7.9)
  genes: Sobic.002G291200, Sobic.004G013500
  UTP + H+ + Glucose-1-phosphate <=> PPi + UDP-glucose
Enolase (EC 4.2.1.11)
  genes: Sobic.001G426100, Sobic.002G186900, Sobic.010G026925, Sobic.010G027000
  2-Phospho-D-glycerate <=> H2O + Phosphoenolpyruvate
Pyruvate kinase (EC 2.7.1.40)
  genes: Sobic.001G057200, Sobic.001G290600, Sobic.001G386900, Sobic.002G054400, Sobic.003G130800, Sobic.003G244700, Sobic.005G034400, Sobic.006G267200, Sobic.008G033600
  ATP + Pyruvate <=> ADP + Phosphoenolpyruvate + H+
L-lactate dehydrogenase (EC 1.1.1.27)
  genes: Sobic.004G004400, Sobic.004G004500
  NAD + L-Lactate <=> NADH + Pyruvate + H+
Pyruvate decarboxylase (EC 4.1.1.1)
  genes: Sobic.001G405500
  Pyruvate + H+ => CO2 + Acetaldehyde
Alcohol dehydrogenase (EC 1.1.1.1)
  genes: Sobic.001G097600, Sobic.002G195400, Sobic.002G195600, Sobic.002G195700, Sobic.004G071000, Sobic.005G103300, Sobic.005G103500, Sobic.006G211900, Sobic.007G076000, Sobic.010G071800, Sobic.010G071900, Sobic.010G072000, Sobic.010G072100, Sobic.010G072200
  NAD + Ethanol <=> NADH + H+ + Acetaldehyde
2,3-bisphosphoglycerate-dependent phosphoglycerate mutase (EC 5.4.2.11)
  genes: Sobic.004G234100, Sobic.010G090100
  2-Phospho-D-glycerate <=> 3-Phosphoglycerate
2,3-bisphosphoglycerate-independent phosphoglycerate mutase (EC 5.4.2.12)
  genes: Sobic.001G384100, Sobic.003G336000, Sobic.008G116600
  2-Phospho-D-glycerate <=> 3-Phosphoglycerate
Phosphoglycerate kinase (EC 2.7.2.3)
  genes: Sobic.004G055200, Sobic.009G183700, Sobic.010G221800
  ATP + 3-Phosphoglycerate <=> ADP + 1,3-Bisphospho-D-glycerate
NAD-dependent glyceraldehyde-3-phosphate dehydrogenase (EC 1.2.1.12)
  genes: Sobic.001G519800, Sobic.004G056400, Sobic.004G205100, Sobic.006G105900, Sobic.007G025400, Sobic.009G016700, Sobic.010G262466, Sobic.010G262500
  NAD + Phosphate + Glyceraldehyde3-phosphate <=> NADH + H+ + 1,3-Bisphospho-D-glycerate
Hexokinase (EC 2.7.1.1)
  genes: Sobic.003G035500, Sobic.003G280400, Sobic.003G291800, Sobic.003G421201, Sobic.009G069800, Sobic.009G119100, Sobic.009G203500
  ATP + beta-D-Glucose <=> ADP + H+ + beta-D-Glucose 6-phosphate
  ATP + MANNOSE <=> ADP + H+ + D-mannose-6-phosphate
  ATP + alpha-D-Galactose <=> ADP + H+ + D-Galactose 1-phosphate
  ATP + alpha-D-Glucose <=> ADP + H+ + alpha-D-Glucose 6-phosphate
  ATP + beta-D-Fructose <=> ADP + H+ + beta-D-Fructose 6-phosphate
Glucose-6-phosphate isomerase (EC 5.3.1.9)
  genes: Sobic.001G071800, Sobic.002G230600
  beta-D-Glucose 6-phosphate <=> D-fructose-6-phosphate
  alpha-D-Glucose 6-phosphate <=> beta-D-Fructose 6-phosphate
Fructose-bisphosphate aldolase class I (EC 4.1.2.13)
  genes: Sobic.003G096000, Sobic.003G393900, Sobic.004G146000, Sobic.005G056400, Sobic.008G053200, Sobic.010G188300
  beta-D-Fructose 1,6-bisphosphate <=> Glycerone-phosphate + Glyceraldehyde3-phosphate
  Sedoheptulose 1,7-bisphosphate <=> Glycerone-phosphate + D-Erythrose4-phosphate
Triosephosphate isomerase (EC 5.3.1.1)
  genes: Sobic.002G277100, Sobic.003G072300, Sobic.003G352300
  Glyceraldehyde3-phosphate <=> Glycerone-phosphate
Phosphoglucomutase (EC 5.4.2.2)
  genes: Sobic.001G116500, Sobic.003G222500
  Glucose-1-phosphate <=> alpha-D-Glucose 6-phosphate
Sugar-terminal-phosphatase (EC 3.1.3.9/ EC 3.1.3.58)
  genes: Sobic.001G292000, Sobic.003G290200, Sobic.004G098000, Sobic.010G007200, Sobic.010G007300
  H2O + alpha-D-Glucose 6-phosphate => Phosphate + alpha-D-Glucose
Sucrose-phosphate synthase (EC 2.4.1.14)
  genes: Sobic.003G403300, Sobic.004G068400, Sobic.005G089600, Sobic.009G233200, Sobic.010G205100
  UDP-glucose + beta-D-Fructose 6-phosphate <=> UDP + H+ + 6-Phosphosucrose
Sucrose-phosphate phosphatase (EC 3.1.3.24)
  genes: Sobic.004G151800, Sobic.009G040900, Sobic.009G041000
  H2O + 6-Phosphosucrose => Phosphate + Sucrose
Sucrose alpha-glucosidase, alkaline/neutral invertase (EC 3.2.1.26)
  genes: Sobic.001G391600, Sobic.003G153800, Sobic.004G024500, Sobic.004G163800, Sobic.004G172700, Sobic.004G255600, Sobic.005G058800
  H2O + Sucrose => alpha-D-Glucose + beta-D-Fructose
Fructokinase (EC 2.7.1.4)
  genes: Sobic.003G386000, Sobic.007G014700, Sobic.010G095000
  ATP + beta-D-Fructose <=> ADP + H+ + beta-D-Fructose 6-phosphate
6-phosphofructokinase (EC 2.7.1.11)
  genes: Sobic.001G052500, Sobic.001G253300, Sobic.002G201700, Sobic.003G034700, Sobic.003G290000, Sobic.006G114700, Sobic.007G139500, Sobic.009G071800, Sobic.010G041400
  ATP + beta-D-Fructose 6-phosphate <=> ADP + H+ + beta-D-Fructose 1,6-bisphosphate
Fructose-1,6-bisphosphatase, type I (EC 3.1.3.11)
  genes: Sobic.001G425400, Sobic.003G367500, Sobic.009G152700, Sobic.010G219700
  H2O + beta-D-Fructose 1,6-bisphosphate <=> Phosphate + beta-D-Fructose 6-phosphate
Sucrose synthase (EC 2.4.1.13)
  genes: Sobic.001G344500, Sobic.001G378300, Sobic.004G357600, Sobic.010G072300, Sobic.010G276700
  UDP-glucose + beta-D-Fructose <=> UDP + H+ + Sucrose

PlantSEED subsystem: Sucrose metabolism.
Class: Carbohydrates
MetaCyc pathways covered: sucrose degradation II (sucrose synthase); pyruvate fermentation to lactate; glycolysis II (from fructose 6-phosphate); pyruvate fermentation to ethanol II; sucrose degradation III (sucrose invertase); sucrose biosynthesis I (from photosynthesis)